Organism: Saccharum spontaneum
Source: WildsugarcaneCyc enzyme list, placed on PMN pathways by enzyme name (computationally predicted pathway/genome database)

Reactions in order:
1. H+ + pyruvate => acetaldehyde + CO2 (EC 4.1.1.1)
   enzyme: pyruvate decarboxylase, encoded by SSPON.03G0021200-1A, SSPON.03G0021200-2B, SSPON.07G0005790-2B, SSPON.02G0046300-1P, SSPON.01G0052330-1P, SSPON.07G0005790-3D, SSPON.02G0046300-2D
2. acetaldehyde + NADH + H+ <=> ethanol + NAD+ (EC 1.1.1.1)
   enzyme: alcohol dehydrogenase, encoded by SSPON.04G0007630-3C, SSPON.04G0032090-1C, SSPON.01G0016410-2C, SSPON.01G0016420-2C, SSPON.04G0032090-2D, SSPON.01G0027980-1A, SSPON.01G0027980-1P, SSPON.01G0057000-1C, SSPON.01G0016420-1P, SSPON.01G0004860-2D, SSPON.01G0051180-2D, SSPON.01G0016410-3D, SSPON.01G0016420-2P, SSPON.01G0016420-3D, SSPON.01G0027970-2D, SSPON.01G0027980-2D, SSPON.02G0003130-1A, SSPON.05G0016040-1A, SSPON.01G0038180-1B, SSPON.01G0041980-1B, SSPON.05G0016040-1P, SSPON.05G0016040-2B, SSPON.05G0016040-3C, SSPON.05G0034560-1C, SSPON.02G0033870-1B, SSPON.02G0033880-1B, SSPON.07G0030730-1C, SSPON.01G0051180-1C, SSPON.05G0016040-4D, SSPON.05G0034560-1T, SSPON.05G0034560-2D, SSPON.05G0034560-2T, SSPON.02G0033870-2C, SSPON.02G0047060-1C, SSPON.04G0000870-1A, SSPON.01G0004860-1A, SSPON.04G0007620-1A, SSPON.02G0003130-2D, SSPON.02G0033880-2D, SSPON.04G0015510-1A, SSPON.04G0000870-2B, SSPON.01G0016410-1A, SSPON.01G0016420-1A, SSPON.04G0000870-1P, SSPON.04G0030740-1C

Genes (52): SSPON.03G0021200-1A, SSPON.03G0021200-2B, SSPON.07G0005790-2B, SSPON.02G0046300-1P, SSPON.01G0052330-1P, SSPON.07G0005790-3D, SSPON.02G0046300-2D, SSPON.04G0007630-3C, SSPON.04G0032090-1C, SSPON.01G0016410-2C, SSPON.01G0016420-2C, SSPON.04G0032090-2D, SSPON.01G0027980-1A, SSPON.01G0027980-1P, SSPON.01G0057000-1C, SSPON.01G0016420-1P, SSPON.01G0004860-2D, SSPON.01G0051180-2D, SSPON.01G0016410-3D, SSPON.01G0016420-2P, SSPON.01G0016420-3D, SSPON.01G0027970-2D, SSPON.01G0027980-2D, SSPON.02G0003130-1A, SSPON.05G0016040-1A, SSPON.01G0038180-1B, SSPON.01G0041980-1B, SSPON.05G0016040-1P, SSPON.05G0016040-2B, SSPON.05G0016040-3C, SSPON.05G0034560-1C, SSPON.02G0033870-1B, SSPON.02G0033880-1B, SSPON.07G0030730-1C, SSPON.01G0051180-1C, SSPON.05G0016040-4D, SSPON.05G0034560-1T, SSPON.05G0034560-2D, SSPON.05G0034560-2T, SSPON.02G0033870-2C, SSPON.02G0047060-1C, SSPON.04G0000870-1A, SSPON.01G0004860-1A, SSPON.04G0007620-1A, SSPON.02G0003130-2D, SSPON.02G0033880-2D, SSPON.04G0015510-1A, SSPON.04G0000870-2B, SSPON.01G0016410-1A, SSPON.01G0016420-1A, SSPON.04G0000870-1P, SSPON.04G0030740-1C

This is the pathway pyruvate fermentation to ethanol II

Identifier: PWY-5486
Synonyms: pyruvic acid fermentation to ethanol II
Pathway class: Pyruvate Fermentation to Ethanol
Linked pathways: pyruvate -> chitin deacetylation
Evidence in the reference record: computational

Summary (from the reference record of this pathway):
Plants need to be able to survive under low oxygen conditions, for example, during flooding. In order to be able to maintain glycolysis under these conditions, they need to regenerate NAD+ through fermentation. There is evidence for the presence of the two enzymes required for the conversion of pyruvate to ethanol via an acetaldehyde intermediate in Arabidopsis [PMID 12857811]. In general, this is a common natural pathway that is also used for the generation of alcoholic beverages and breads. The enzyme pyruvate decarboxylase (PDC) catalyzes the key step of this pathway. This enzyme is common in higher plants and fungi, but is rare in prokaryotes, and completely absent in animals[PMID 9655927]. The only prokaryotes in which PDC activity has been confirmed (as of 2007) are Zymomonas mobilis, Sarcina ventriculi, Clostridium botulinum, Acetobacter species and Erwinia amylovora. While the pathway in mostly known for its occurence in yeast, it is also common in higher plants upon conditions of oxygen deprivation caused by flooding (see sucrose degradation II (sucrose synthase)). General Background This pathway describes a fermentation of pyruvate to ethanol, a common natural pathway that is also used for the generation of alcoholic beverages and breads. The enzyme ENZRXN-12106 (PDC) catalyzes the key step of this pathway. This enzyme is common in higher plants and fungi, but is rare in prokaryotes, and completely absent in animals [PMID 9655927]. The only prokaryotes in which PDC activity has been confirmed (as of 2007) are Zymomonas mobilis, Clostridium ventriculi, Clostridium botulinum, Acetobacter species and Erwinia amylovora. While the pathway in mostly known for its occurence in yeast, it is also common in higher plants upon conditions of oxygen deprivation caused by flooding (see sucrose degradation II (sucrose synthase)).
